Creation of C4 and C2 activators

Organism: Xenopus tropicalis
Source: Reactome R-XTR-166786

Inferred computationally, by protein orthology, from the curated human pathway; names of forms and residue numbers follow that pathway's proteins.

Parent pathway: Initial triggering of complement
Contains the pathways:
- Lectin pathway of complement activation

PMID: 11044372, 6906228, 10679061, 12396008, 15199963, 70787

Genes (sub-pathways included) (4): LOC594984, MGC107780, masp1, masp2